# Nitrogen metabolism - Actinoplanes sichuanensis
KEGG pathway asic00910
Organism: Actinoplanes sichuanensis (Prokaryotes > Bacteria > Actinomycetota > Actinoplanes)
Derived from the reference map by orthology, which does not show that the pathway is active here.
Class: Metabolism > Energy metabolism

The biological process of the nitrogen cycle is a complex interplay among different microorganisms catalyzing different reactions, where nitrogen is found in various oxidation states ranging from +5 in nitrate to -3 in ammonia. The core nitrogen cycle involves four reduction pathways and two oxidation pathways. Nitrogen fixation is the process of reducing atmospheric molecular nitrogen to ammonia, a biologically useful reduced form incorporated into amino acids and other vital compounds. The ability of fixing atmospheric nitrogen by the nitrogenase enzyme complex is present in restricted prokaryotes (diazotrophs). The other reduction pathways are assimilatory nitrate reduction and dissimilatory nitrate reduction both for conversion to ammonia, and denitrification. Denitrification is a respiration in which nitrate or nitrite is reduced as a terminal electron acceptor under low oxygen or anoxic conditions, producing gaseous nitrogen compounds (N2, NO and N2O) to the atmosphere. The two oxidation pathways are nitrification and anaerobic ammonium oxidation (anammox). Nitrification is the oxidation of ammonia (NH3) with oxygen into nitrite followed by the oxidation of nitrite into nitrate. The first step is performed by ammonia-oxidizing microorganisms (e.g., Nitrosomonas and Nitrosococcus) and the second step by nitrite-oxidizing microorganisms (e.g., Nitrobacter). Anammox is a biochemical process of oxidizing ammonium (NH4+) into dinitrogen gas (N2) using nitrite as an electron acceptor. It occurs in the anammoxosome, a membrane bound compartment inside the cytoplasm, of anammox bacteria (e.g., Planctomycetes).

Assimilatory nitrate reduction, nitrate => ammonia (module M00531, complete in this genome)
Step 1: Nitrate => Nitrite. Nitrite + H2O + 2 Oxidized ferredoxin <=> Nitrate + 2 Reduced ferredoxin (R00791, EC 1.7.7.2). Catalysed by ferredoxin-nitrate reductase: Q0Z83_030220. Alternatively: Nitrite + Acceptor + H2O <=> Nitrate + Reduced acceptor (R00798, EC 1.7.99.-). Catalysed by nitrate reductase / nitrite oxidoreductase, alpha subunit: Q0Z83_012960, Q0Z83_050160; nitrate reductase / nitrite oxidoreductase, beta subunit: narH_1 (Q0Z83_012970), narH_2 (Q0Z83_050150); assimilatory nitrate reductase catalytic subunit: Q0Z83_057520; nitrate reductase gamma subunit: narI (Q0Z83_012990), Q0Z83_050130.
Step 2: Nitrite => Ammonia. Ammonia + 3 NAD+ + 2 H2O <=> Nitrite + 3 NADH + 3 H+ (R00787, EC 1.7.1.4). Catalysed by nitrite reductase [NAD(P)H] small subunit: Q0Z83_057490; nitrite reductase [NAD(P)H] large subunit: nasD (Q0Z83_057500). Alternatively: Ammonia + 3 NADP+ + 2 H2O <=> Nitrite + 3 NADPH + 3 H+ (R00789, EC 1.7.1.4). Catalysed by nitrite reductase [NAD(P)H] small subunit: Q0Z83_057490; nitrite reductase [NAD(P)H] large subunit: nasD.

Denitrification, nitrate => nitrogen (module M00529, partly present)
Step 1: Nitrate <=> Nitrite. Reaction R00798 (Q0Z83_012960, Q0Z83_050160, narH_1, narH_2, Q0Z83_057520, narI, Q0Z83_050130), as in step 1 of module M00531.
Step 2: Nitrite => Nitric oxide. Nitric oxide + H2O + Ferricytochrome c <=> Nitrite + Ferrocytochrome c + H+ (R00783, EC 1.7.2.1). Catalysed by nitrite reductase (NO-forming): Q0Z83_012680. Alternatively: Nitric oxide + H2O + Oxidized azurin <=> Nitrite + Reduced azurin + H+ (R00785, EC 1.7.2.1). Catalysed by nitrite reductase (NO-forming): Q0Z83_012680.
Step 3: Nitric oxide => Nitrous oxide. Reaction R00294. No gene is listed for this step.
Step 4: Nitrous oxide => Nitrogen. Reaction R02804. No gene is listed for this step.

Further reactions
  Nitrate => Nitrite. Nitrate + Hydroquinone <=> Nitrite + Quinone + H2O (R09497, EC 1.7.5.1). Catalysed by nitrate reductase / nitrite oxidoreductase, alpha subunit: Q0Z83_012960, Q0Z83_050160; nitrate reductase / nitrite oxidoreductase, beta subunit: narH_1, narH_2; nitrate reductase gamma subunit: narI, Q0Z83_050130.
  Carbamoyl phosphate => Carbamate. ATP + Carbamate <=> ADP + Carbamoyl phosphate (R01395, EC 2.7.2.2). Catalysed by carbamate kinase: Q0Z83_019920.
  Ammonia => L-Glutamine. ATP + L-Glutamate + Ammonia <=> ADP + Orthophosphate + L-Glutamine (R00253, EC 6.3.1.2). Catalysed by glutamine synthetase: Q0Z83_100270, Q0Z83_059230, Q0Z83_068080, glnA_1 (Q0Z83_073780), glnA_2 (Q0Z83_074180).
  L-Glutamate <=> Ammonia. L-Glutamate + NAD+ + H2O <=> 2-Oxoglutarate + Ammonia + NADH + H+ (R00243, EC 1.4.1.2). Catalysed by glutamate dehydrogenase: Q0Z83_098310.
  L-Glutamate <=> Ammonia. L-Glutamate + NADP+ + H2O <=> 2-Oxoglutarate + Ammonia + NADPH + H+ (R00248, EC 1.4.1.13). Catalysed by glutamate synthase (NADPH) large chain: gltB_1 (Q0Z83_025430), gltB_2 (Q0Z83_071530); glutamate synthase (NADPH) small chain: Q0Z83_071520.
  L-Glutamine => L-Glutamate. 2 L-Glutamate + NADP+ <=> L-Glutamine + 2-Oxoglutarate + NADPH + H+ (R00114, EC 1.4.1.13). Catalysed by glutamate synthase (NADPH) large chain: gltB_1, gltB_2; glutamate synthase (NADPH) small chain: Q0Z83_071520.
  CO2 => HCO3-. HCO3- + H+ <=> CO2 + H2O (R10092, EC 4.2.1.1). Catalysed by carbonic anhydrase: Q0Z83_102910, Q0Z83_103940, Q0Z83_039900, Q0Z83_041360, Q0Z83_042270, Q0Z83_067780, Q0Z83_074650.
  2-Nitropropane => Nitrite. Ethylnitronate + Oxygen + Reduced FMN <=> Acetaldehyde + Nitrite + FMN + H2O (R00025, EC 1.13.12.16). Catalysed by nitronate monooxygenase: Q0Z83_056710.

Other genes on the map
  Q0Z83_013040: NarK/NasA family nitrate transporter [K02575]
  Q0Z83_048480: NarK/NasA family nitrate transporter [K02575]
  Q0Z83_050170: NarK/NasA family nitrate transporter [K02575]
  Q0Z83_057480: NarK family nitrate/nitrite MFS transporter [K02575]

Modules complete in this genome
  Assimilatory nitrate reduction, nitrate => ammonia (M00531)
